KEGG_BLOCKED_EARLY_IN_TRANSPORT_1
Populus trichocarpa, PlantGSEA

blocked early in transport 1

Genes (2):
Potri.002G041500, Potri.005G221600
